# RNA processing > RNA surveillance > mRNA deadenylation-dependent decay > mRNA deadenylation

Organism: Zostera marina
Source: MapMan bin assignment (PLAZA 5.0)

RNA processing > RNA surveillance > mRNA deadenylation-dependent decay > mRNA deadenylation > poly(A)-specific ribonuclease (PARN) (1):
Zosma03g00100

RNA processing > RNA surveillance > mRNA deadenylation-dependent decay > mRNA deadenylation > CCR4-NOT complex (9):
- Zosma01g06020
- Zosma02g01910
- Zosma02g19220
- Zosma03g14280
- Zosma03g24450
- Zosma05g07390
- Zosma05g22140
- Zosma06g27440
- Zosma06g27460

Identifier: 16.4.2.1
Parent bin: RNA processing > RNA surveillance > mRNA deadenylation-dependent decay
Child terms with annotated genes: RNA processing > RNA surveillance > mRNA deadenylation-dependent decay > mRNA deadenylation > poly(A)-specific ribonuclease (PARN) (1); RNA processing > RNA surveillance > mRNA deadenylation-dependent decay > mRNA deadenylation > CCR4-NOT complex (9)
